Chondroitin sulfate biosynthesis in Anser brachyrhynchus

Class: Glycan metabolism. Proteins placed by automatic annotation (unreviewed entries).

Member: protein xylosyltransferase (EC 2.4.2.26). Genes: XYLT2 (A0A8B9CFC8), XYLT1 (A0A8B9CJC6)
  L-seryl-[protein] + UDP-alpha-D-xylose = 3-O-(beta-D-xylosyl)-L-seryl-[protein] + UDP + H(+) [RHEA:50192]
